One subsystem of EMBL GEMs Thioalkalivibrio sulfidiphilus HL EbGr7 HL EbGR7, a genome-scale metabolic model of Thioalkalivibrio sulfidiphilus HL EbGr7 HL EbGR7: 3 reactions and 2 genes.
The model file names no subsystems; reactions are grouped by the subsystem or pathway that their identifiers have in BiGG, VMH, KEGG or MetaCyc, so a group may be only a fragment of its pathway.

- NAD+ + R Acetoin → H+ + NADH + Diacetyl in the cytosol. Acetoin dehydrogenase (EC 1.1.1.303), encoded by WP_012639145.1.
- NADP+ + R Acetoin → H+ + NADPH + Diacetyl in the cytosol. Acetoin dehydrogenase, encoded by WP_012639145.1.
- CO2 + H2O ⇌ H+ + Bicarbonate in the cytosol. HCO3 equilibration reaction (EC 4.2.1.1), encoded by WP_012638010.1 (can also be spontaneous).

Genes: WP_012639145.1, WP_012638010.1

Subsystem: Butanoate metabolism